# Cellular respiration > pyruvate oxidation > mitochondrial pyruvate dehydrogenase complex > component E2

Organism: Pisum sativum
Source: MapMan bin assignment (PLAZA 5.0)

Genes assigned to this bin (2):
- Psat0ss6591g0080
- Psat4g184720

Identifier: 2.2.1.2
Parent bin: Cellular respiration > pyruvate oxidation > mitochondrial pyruvate dehydrogenase complex
